L-rhamnose metabolism in Frigidibacter mobilis

Class: Carbohydrate metabolism. Proteins placed by automatic annotation (unreviewed entries).

Member: L-rhamnose mutarotase (EC 5.1.3.32). Genes: rhaM (AKL17_3786, A0A159Z8I3)
  alpha-L-rhamnose = beta-L-rhamnose [RHEA:25584]
